Gut microbiome atlas model msp_0759: Limonene and pinene degradation
Organism: unclassified Clostridiales 5 (metagenomic species pangenome msp_0759)
4 reactions.
The model file names no subsystems; reactions are grouped by the subsystem or pathway that their identifiers have in BiGG, VMH, KEGG or MetaCyc, so a group may be only a fragment of its pathway.

1. Aldehyde:NAD+ oxidoreductase (rxn04234), EC 1.2.1.3
   H2O + NAD + Perillaldehyde => NADH + 2 H+ + Perillic acid  (cytosol)

2. cis-2-Methyl-5-isopropylhexa-2,5-dienoyl-CoA hydro-lyase (rxn04274), EC 4.2.1.17
   H2O + cis-2-Methyl-5-isopropylhexa-2,5-dienoyl-CoA <=> 3-Hydroxy-2,6-dimethyl-5-methylene-heptanoyl-CoA  (cytosol)

3. trans-2-Methyl-5-isopropylhexa-2,5-dienoyl-CoA hydro-lyase (rxn04275), EC 4.2.1.17
   H2O + trans-2-Methyl-5-isopropylhexa-2,5-dienoyl-CoA <=> 3-Hydroxy-2,6-dimethyl-5-methylene-heptanoyl-CoA  (cytosol)

4. 4-isopropenyl-7-methyloxepan-2-one lactonohydrolase (rxn14136), EC 3.1.1.83
   H2O + (4S,7R)-4-Isopropenyl-7-methyl-2-oxo-oxepanone => (3S)-6-Hydroxy-3-isopropenyl-heptanoate  (cytosol)